Hydrogen sulfide biosynthesis in Sphingobium chungbukense

Class: Sulfur metabolism. Proteins placed by automatic annotation (unreviewed entries).

Sub-pathway: sulfite from sulfate
Step 1 of 3: sulfate adenylyltransferase (EC 2.7.7.4). Genes: cysD (YP76_14105, A0A0M3ASL9)
  sulfate + ATP + H(+) = adenosine 5'-phosphosulfate + diphosphate [RHEA:18133]
Step 1 of 3: sulfate adenylyltransferase (EC 2.7.7.4); adenylyl-sulfate kinase (EC 2.7.1.25). Genes: cysC (YP76_14110, A0A0M3ANV7)
  sulfate + ATP + H(+) = adenosine 5'-phosphosulfate + diphosphate [RHEA:18133]
  adenosine 5'-phosphosulfate + ATP = 3'-phosphoadenylyl sulfate + ADP + H(+) [RHEA:24152]
